Molybdopterin biosynthesis in Gellertiella hungarica

Class: Cofactor biosynthesis. Proteins placed by automatic annotation (unreviewed entries).

Member: molybdopterin synthase (EC 2.8.1.12). Genes: GGR23_002738 (A0A7W6J673)
  2 [molybdopterin-synthase sulfur-carrier protein]-C-terminal-Gly-aminoethanethioate + cyclic pyranopterin phosphate + H2O = molybdopterin + 2 [molybdopterin-synthase sulfur-carrier protein]-C-terminal Gly-Gly + 2 H(+) [RHEA:26333]
Member: molybdopterin adenylyltransferase (EC 2.7.7.75). Genes: GGR23_002522 (A0A7W6J5T4)
  molybdopterin + ATP + H(+) = adenylyl-molybdopterin + diphosphate [RHEA:31331]
Member: molybdopterin molybdotransferase (EC 2.10.1.1). Genes: GGR23_002039 (A0A7W6NL09)
  adenylyl-molybdopterin + molybdate = Mo-molybdopterin + AMP + H(+) [RHEA:35047]
Member: GTP 3',8-cyclase (EC 4.1.99.22). Genes: moaA (GGR23_001751, A0A7W6J4B4)
  GTP + AH2 + S-adenosyl-L-methionine = (8S)-3',8-cyclo-7,8-dihydroguanosine 5'-triphosphate + 5'-deoxyadenosine + L-methionine + A + H(+) [RHEA:49576]
Member: cyclic pyranopterin monophosphate synthase (EC 4.6.1.17). Genes: moaC (GGR23_002038, A0A7W6J6K0)
  (8S)-3',8-cyclo-7,8-dihydroguanosine 5'-triphosphate = cyclic pyranopterin phosphate + diphosphate [RHEA:49580]
